ABC transporters in Komagataella pastoris (genes given as their S. cerevisiae orthologs)
Subsystem of ecModel_batch (Yeast-Species-GEMs, ec_Komagataella_pastoris_GEM), a genome-scale metabolic model of Komagataella pastoris (genes given as their S. cerevisiae orthologs). It holds 10 reactions and 2 genes.

reaction | equation | compartment | EC | gene rule | PMID
r_2219: fatty acyl-CoA transport via ABC system (C12:0) | ATP [cytoplasm] + H2O [cytoplasm] + lauroyl-CoA [cytoplasm] → ADP [cytoplasm] + H+ [cytoplasm] + lauroyl-CoA [peroxisome] + phosphate [cytoplasm] | several | - | PXA2 [YKL188C] and PXA1 [YPL147W] | -
r_2220: fatty acyl-CoA transport via ABC system (C14:0) | ATP [cytoplasm] + H2O [cytoplasm] + myristoyl-CoA [cytoplasm] → ADP [cytoplasm] + H+ [cytoplasm] + myristoyl-CoA [peroxisome] + phosphate [cytoplasm] | several | - | PXA2 [YKL188C] and PXA1 [YPL147W] | -
r_2221: fatty acyl-CoA transport via ABC system (C16:0) | ATP [cytoplasm] + H2O [cytoplasm] + palmitoyl-CoA [cytoplasm] → ADP [cytoplasm] + H+ [cytoplasm] + palmitoyl-CoA [peroxisome] + phosphate [cytoplasm] | several | - | PXA2 [YKL188C] and PXA1 [YPL147W] | -
r_2222: fatty acyl-CoA transport via ABC system (C16:1) | ATP [cytoplasm] + H2O [cytoplasm] + palmitoleoyl-CoA(4-) [cytoplasm] → ADP [cytoplasm] + H+ [cytoplasm] + phosphate [cytoplasm] + palmitoleoyl-CoA(4-) [peroxisome] | several | - | PXA2 [YKL188C] and PXA1 [YPL147W] | -
r_2223: fatty acyl-CoA transport via ABC system (C18:0) | ATP [cytoplasm] + H2O [cytoplasm] + stearoyl-CoA [cytoplasm] → ADP [cytoplasm] + H+ [cytoplasm] + phosphate [cytoplasm] + stearoyl-CoA [peroxisome] | several | - | PXA2 [YKL188C] and PXA1 [YPL147W] | -
r_2224: fatty acyl-CoA transport via ABC system (C18:1) | ATP [cytoplasm] + H2O [cytoplasm] + oleoyl-CoA [cytoplasm] → ADP [cytoplasm] + H+ [cytoplasm] + oleoyl-CoA [peroxisome] + phosphate [cytoplasm] | several | - | PXA2 [YKL188C] and PXA1 [YPL147W] | -
r_2225: fatty acyl-CoA transport via ABC system (C20:0) | ATP [cytoplasm] + H2O [cytoplasm] + icosanoyl-CoA [cytoplasm] → ADP [cytoplasm] + H+ [cytoplasm] + phosphate [cytoplasm] + icosanoyl-CoA [peroxisome] | several | - | PXA2 [YKL188C] and PXA1 [YPL147W] | -
r_2226: fatty acyl-CoA transport via ABC system (C22:0) | ATP [cytoplasm] + H2O [cytoplasm] + docosanoyl-CoA [cytoplasm] → ADP [cytoplasm] + H+ [cytoplasm] + phosphate [cytoplasm] + docosanoyl-CoA [peroxisome] | several | - | PXA2 [YKL188C] and PXA1 [YPL147W] | -
r_2227: fatty acyl-CoA transport via ABC system (C24:0) | ATP [cytoplasm] + H2O [cytoplasm] + tetracosanoyl-CoA [cytoplasm] → ADP [cytoplasm] + H+ [cytoplasm] + phosphate [cytoplasm] + tetracosanoyl-CoA [peroxisome] | several | - | PXA2 [YKL188C] and PXA1 [YPL147W] | -
r_2228: fatty acyl-CoA transport via ABC system (C26:0) | ATP [cytoplasm] + H2O [cytoplasm] + hexacosanoyl-CoA [cytoplasm] → ADP [cytoplasm] + H+ [cytoplasm] + hexacosanoyl-CoA [peroxisome] + phosphate [cytoplasm] | several | - | PXA2 [YKL188C] and PXA1 [YPL147W] | -